Pathway: Arginine biosynthesis - Archangium violaceum
KEGG pathway avm00220
Organism: Archangium violaceum (Prokaryotes > Bacteria > Myxococcota > Archangium)
Derived from the reference map by orthology, which does not show that the pathway is active here.
Class: Metabolism > Amino acid metabolism

## Ornithine biosynthesis, glutamate => ornithine (module M00028, complete in this genome)
1. L-Glutamate => N-Acetyl-L-glutamate. Acetyl-CoA + L-Glutamate <=> CoA + N-Acetyl-L-glutamate (R00259, EC 2.3.1.1). Catalysed by glutamate N-acetyltransferase / amino-acid N-acetyltransferase: argJ (JQX13_01220), argJ (JQX13_43365).
2. N-Acetyl-L-glutamate => N-Acetyl-L-glutamate 5-phosphate. ATP + N-Acetyl-L-glutamate <=> ADP + N-Acetyl-L-glutamate 5-phosphate (R02649, EC 2.7.2.8). Catalysed by acetylglutamate kinase: argJ, argB (JQX13_05275).
3. N-Acetyl-L-glutamate 5-phosphate => N-Acetyl-L-glutamate 5-semialdehyde. N-Acetyl-L-glutamate 5-semialdehyde + Orthophosphate + NADP+ <=> N-Acetyl-L-glutamate 5-phosphate + NADPH + H+ (R03443, EC 1.2.1.38). Catalysed by N-acetyl-gamma-glutamyl-phosphate reductase: JQX13_43360.
4. N-Acetyl-L-glutamate 5-semialdehyde => N-Acetylornithine. N-Acetylornithine + 2-Oxoglutarate <=> N-Acetyl-L-glutamate 5-semialdehyde + L-Glutamate (R02283, EC 2.6.1.11). Catalysed by acetylornithine/N-succinyldiaminopimelate aminotransferase: JQX13_10370, JQX13_22515, JQX13_47915.
5. N-Acetylornithine => L-Ornithine. N-Acetylornithine + H2O <=> Acetate + L-Ornithine (R00669, EC 3.5.1.16). Catalysed by acetylornithine deacetylase: argE (JQX13_22990). Alternatively: N-Acetylornithine + L-Glutamate <=> L-Ornithine + N-Acetyl-L-glutamate (R02282, EC 2.3.1.35). Catalysed by glutamate N-acetyltransferase / amino-acid N-acetyltransferase: argJ.

## Arginine biosynthesis, ornithine => arginine (module M00844, complete in this genome)
1. Carbamoyl phosphate + L-Ornithine => L-Citrulline. Carbamoyl phosphate + L-Ornithine <=> Orthophosphate + L-Citrulline (R01398, EC 2.1.3.3). Catalysed by ornithine carbamoyltransferase: argF (JQX13_43380).
2. L-Citrulline + L-Aspartate => N-(L-Arginino)succinate. ATP + L-Citrulline + L-Aspartate <=> AMP + Diphosphate + N-(L-Arginino)succinate (R01954, EC 6.3.4.5). Catalysed by argininosuccinate synthase: argG (JQX13_37195).
3. N-(L-Arginino)succinate => L-Arginine + Fumarate. N-(L-Arginino)succinate <=> Fumarate + L-Arginine (R01086, EC 4.3.2.1). Catalysed by argininosuccinate lyase: argH (JQX13_43375).

## Ornithine-ammonia cycle (module M00978, partly present)
1. Ammonia => L-Glutamine. ATP + L-Glutamate + Ammonia <=> ADP + Orthophosphate + L-Glutamine (R00253, EC 6.3.1.2). Catalysed by glutamine synthetase: glnA (JQX13_07800), JQX13_16835, JQX13_28055.
2. L-Glutamine => Carbamoyl phosphate. 2 ATP + L-Glutamine + HCO3- + H2O <=> 2 ADP + Orthophosphate + L-Glutamate + Carbamoyl phosphate (R00575, EC 6.3.5.5). Catalysed by carbamoyl-phosphate synthase large subunit: carB (JQX13_43420); carbamoyl-phosphate synthase small subunit: carA (JQX13_39275).
3. Carbamoyl phosphate => L-Citrulline. Reaction R01398 (argF), as in step 1 of module M00844.
4. L-Citrulline => N-(L-Arginino)succinate. Reaction R01954 (argG), as in step 2 of module M00844.
5. N-(L-Arginino)succinate => L-Arginine. Reaction R01086 (argH), as in step 3 of module M00844.
6. L-Arginine => CO2 + Ammonia. Reaction R13308. No gene is listed for this step.

## Ornithine biosynthesis, mediated by LysW, glutamate => ornithine (module M00763, partly present)
1. L-Glutamate => LysW-L-glutamate. Reaction R10929. No gene is listed for this step.
2. LysW-L-glutamate => LysW-L-glutamyl 5-phosphate. LysW-L-glutamate + ATP <=> LysW-L-glutamyl 5-phosphate + ADP (R10930, EC 2.7.2.19). Catalysed by [amino group carrier protein]-L-2-aminoadipate/L-glutamate 6-kinase: JQX13_36420.
3. LysW-L-glutamyl 5-phosphate => LysW-L-glutamate 5-semialdehyde. LysW-L-glutamyl 5-phosphate + NADPH + H+ <=> LysW-L-glutamate 5-semialdehyde + NADP+ + Orthophosphate (R10931, EC 1.2.1.106). Catalysed by [amino group carrier protein]-6-phospho-L-2-aminoadipate/5-phospho-L-glutamate reductase: argC (JQX13_05280), argC (JQX13_36440).
4. LysW-L-glutamate 5-semialdehyde => LysW-L-ornithine. Reaction R10932. No gene is listed for this step.
5. LysW-L-ornithine => L-Ornithine. LysW-L-ornithine + H2O <=> L-Ornithine + alpha-Aminoadipate carrier protein LysW (R10933, EC 3.5.1.132). Catalysed by [amino group carrier protein]-lysine/ornithine hydrolase: JQX13_36415.

## Further reactions
- N-Acetyl-L-citrulline => L-Citrulline. N-Acetyl-L-citrulline + H2O <=> Acetate + L-Citrulline (R09107, EC 3.5.1.16). Catalysed by acetylornithine deacetylase: argE.
- L-Glutamate <=> Ammonia. L-Glutamate + NAD+ + H2O <=> 2-Oxoglutarate + Ammonia + NADH + H+ (R00243, EC 1.4.1.3). Catalysed by glutamate dehydrogenase (NAD(P)+): JQX13_26050, JQX13_45280.
- L-Glutamate <=> Ammonia. L-Glutamate + NADP+ + H2O <=> 2-Oxoglutarate + Ammonia + NADPH + H+ (R00248, EC 1.4.1.3). Catalysed by glutamate dehydrogenase (NAD(P)+): JQX13_26050, JQX13_45280.
- L-Glutamine => Ammonia. L-Glutamine + H2O <=> L-Glutamate + Ammonia (R00256, EC 6.3.5.5). Catalysed by carbamoyl-phosphate synthase large subunit: carB; carbamoyl-phosphate synthase small subunit: carA.
- Urea => Ammonia + HCO3-. Urea + 2 H2O <=> HCO3- + 2 Ammonia (R13420, EC 3.5.1.5). Catalysed by urease subunit alpha: ureC (JQX13_06475); urease subunit gamma/beta: ureA (JQX13_06480).
- 2-Oxoglutarate => L-Glutamate. L-Alanine + 2-Oxoglutarate <=> Pyruvate + L-Glutamate (R00258, EC 2.6.1.2). Catalysed by alanine-synthesizing transaminase: JQX13_21670.
- 2-Oxoglutarate => L-Glutamate. L-Aspartate + 2-Oxoglutarate <=> Oxaloacetate + L-Glutamate (R00355, EC 2.6.1.1). Catalysed by aspartate aminotransferase: JQX13_19520, JQX13_19595, JQX13_43435.

## Other genes on the map
- lysW (JQX13_36450): lysine biosynthesis protein LysW [K05826]

## Compounds on the reference map, across all species
CO2; Ammonia; L-Glutamate; 2-Oxoglutarate; L-Aspartate; L-Arginine; L-Glutamine; L-Ornithine; Urea; Fumarate; Carbamoyl phosphate; L-Citrulline; N-Acetylornithine; N-Acetyl-L-glutamate; Urea-1-carboxylate; N-Acetyl-L-glutamate 5-semialdehyde; N-(L-Arginino)succinate; N-Acetyl-L-glutamate 5-phosphate; N-Acetyl-L-citrulline; LysW-L-glutamate; LysW-L-glutamyl 5-phosphate; LysW-L-glutamate 5-semialdehyde; LysW-L-ornithine

## Modules complete in this genome
- Ornithine biosynthesis, glutamate => ornithine (M00028)
- Arginine biosynthesis, ornithine => arginine (M00844)

## Related pathways
- Citrate cycle (TCA cycle); Pyrimidine metabolism; Alanine, aspartate and glutamate metabolism; Arginine and proline metabolism; D-Amino acid metabolism; Nitrogen metabolism
